Central Metabolism in Thalassospira lucentensis MCCC 1A00383 DSM 14000
Subsystem of EMBL GEMs Thalassospira lucentensis MCCC 1A00383 DSM 14000, a genome-scale metabolic model of Thalassospira lucentensis MCCC 1A00383 DSM 14000. It holds 4 reactions and 5 genes.
The model file names no subsystems; reactions are grouped by the subsystem or pathway that their identifiers have in BiGG, VMH, KEGG or MetaCyc, so a group may be only a fragment of its pathway.

reaction | equation | compartment | EC | gene rule | PMID
Glycerol-3-phosphate dehydrogenase (FAD) | Flavin adenine dinucleotide oxidized + Glycerol 3-phosphate → Dihydroxyacetone phosphate + Flavin adenine dinucleotide reduced | cytosol | 1.1.99.5 | WP_022730188.1 | -
Gamma-hydroxybutyrate dehydrogenase (NADPH) | H+ + Nicotinamide adenine dinucleotide phosphate - reduced + Succinic semialdehyde ⇌ Gamma-hydroxybutyrate + Nicotinamide adenine dinucleotide phosphate | cytosol | 1.1.1.-, 1.1.1. | WP_022730503.1 | -
Inositol 2-dehydrogenase | Myo-Inositol + Nicotinamide adenine dinucleotide → H+ + Nicotinamide adenine dinucleotide - reduced + 2-Inosose | cytosol | 1.1.1.18 | WP_022730786.1 or WP_028791879.1 | -
Pyruvate,phosphate dikinase. | ATP + Phosphate + Pyruvate → AMP + H+ + Phosphoenolpyruvate + Diphosphate | cytosol | 2.7.9.1 | WP_022732984.1 | -